UDP-N-acetyl-alpha-D-glucosamine biosynthesis in Tetrapyrgos nigripes

Class: Nucleotide-sugar biosynthesis. Proteins placed by automatic annotation (unreviewed entries).

Sub-pathway: N-acetyl-alpha-D-glucosamine 1-phosphate from alpha-D-glucosamine 6-phosphate (route I)
Step 1 of 2: glucosamine-phosphate N-acetyltransferase (EC 2.3.1.4). Genes: D9758_013540 (A0A8H5FL72)
  D-glucosamine 6-phosphate + acetyl-CoA = N-acetyl-D-glucosamine 6-phosphate + CoA + H(+) [RHEA:10292]
Step 2 of 2: phosphoacetylglucosamine mutase (EC 5.4.2.3). Genes: D9758_000328 (A0A8H5H1B7)
  N-acetyl-alpha-D-glucosamine 1-phosphate = N-acetyl-D-glucosamine 6-phosphate [RHEA:23804]

Sub-pathway: alpha-D-glucosamine 6-phosphate from D-fructose 6-phosphate
Step 1 of 1: glutamine--fructose-6-phosphate transaminase (isomerizing) (EC 2.6.1.16). Genes: D9758_003004 (A0A8H5GQM6)
  D-fructose 6-phosphate + L-glutamine = D-glucosamine 6-phosphate + L-glutamate [RHEA:13237]

Not placed at a step:
Other members. Genes: D9758_008592 (A0A8H5G5V1), D9758_004857 (A0A8H5G683)
